Organism: Caballeronia arationis. Proteins placed by automatic annotation (unreviewed entries).

Member: ethanolamine ammonia-lyase (EC 4.3.1.7). Genes: eutB (SAMN05446927_1805, A0A7Z7N1B5), eutC (SAMN05446927_1806, A0A7Z7N1M0)
  ethanolamine = acetaldehyde + NH4(+) [RHEA:15313]

Pathway: ethanolamine degradation (amine and polyamine degradation) in Caballeronia arationis.
